Organism: Rhizobium giardinii. Proteins placed by automatic annotation (unreviewed entries).

Member: cellulose synthase (UDP-forming) (EC 2.4.1.12). Genes: GGD55_004610 (A0A7W8XA59)
  [(1->4)-beta-D-glucosyl](n) + UDP-alpha-D-glucose = [(1->4)-beta-D-glucosyl](n+1) + UDP + H(+) [RHEA:19929]
Other members. Genes: GGD55_004611 (A0A7W8X928)

Pathway: bacterial cellulose biosynthesis (glycan metabolism) in Rhizobium giardinii.
